Gut microbiome atlas model msp_1402: Folate biosynthesis
Organism: unclassified Lachnospiraceae (metagenomic species pangenome msp_1402)
7 reactions.
The model file names no subsystems; reactions are grouped by the subsystem or pathway that their identifiers have in BiGG, VMH, KEGG or MetaCyc, so a group may be only a fragment of its pathway.

1. Tetrahydrofolate:L-glutamate gamma-ligase (ADP-forming) (rxn00689), EC 6.3.2.17
   ATP + L-Glutamate + Tetrahydrofolate → ADP + Phosphate + H+ + THF-L-glutamate  (cytosol)

2. 2-Amino-4-hydroxy-6-(erythro-1,2,3-trihydroxypropyl) (rxn03167), EC 3.1.3.1
   3 H2O + 7,8-Dihydroneopterin 3'-triphosphate → 3 Phosphate + 3 H+ + Dihydroneopterin  (cytosol)

3. 2-Amino-4-hydroxy-6-(D-erythro-1,2,3-trihydroxypropyl)-7,8- (rxn02504), EC 4.1.2.25
   Dihydroneopterin ⇌ Glycolaldehyde + 6-hydroxymethyl dihydropterin  (cytosol)

4. 2-Amino-4-hydroxy-6-hydroxymethyl-7,8-dihydropteridine:4- (rxn02200), EC 2.5.1.15
   ABEE + 6-hydroxymethyl dihydropterin → H2O + Dihydropteroate  (cytosol)

5. 7,8-dihydropteroate:L-glutamate ligase (ADP-forming) (rxn01603), EC 6.3.2.12, 6.3.2.17
   ATP + L-Glutamate + Dihydropteroate → ADP + Phosphate + H+ + Dihydrofolate  (cytosol)

6. ATP:2-amino-4-hydroxy-6-hydroxymethyl-7,8-dihydropteridine (rxn02503), EC 2.7.6.3
   ATP + 6-hydroxymethyl dihydropterin → AMP + 2-Amino-4-hydroxy-6-hydroxymethyl-7-8-dihydropteridinediphosphate  (cytosol)

7. 2-Amino-4-hydroxy-6-hydroxymethyl-7,8-dihydropteridine- (rxn02201), EC 2.5.1.15
   ABEE + 2-Amino-4-hydroxy-6-hydroxymethyl-7-8-dihydropteridinediphosphate → PPi + Dihydropteroate  (cytosol)